MapMan bin: Protein biosynthesis > ribosome biogenesis > small ribosomal subunit (SSU) > SSU processome > pre-40S ribosomal subunit nuclear assembly > assembly factor (NOC4)
Species: Erigeron canadensis
Database: MapMan bin assignment (PLAZA 5.0)
Identifier: 17.1.3.2.1.13
Parent bin: Protein biosynthesis > ribosome biogenesis > small ribosomal subunit (SSU) > SSU processome > pre-40S ribosomal subunit nuclear assembly

Genes assigned to this bin (2):
- ECA233G5375
- ECA246G3488
